A KEGG organism pathway
Organism: Castanea sativa (European chestnut) (Eukaryotes > Plants > Eudicots > Beech family)
Derived from the reference map by orthology, which does not show that the pathway is active here.
Only part of this genome's gene assignments is listed here.

## Genes
  142621172: chloroplast processing peptidase-like [K03100; EC 3.4.21.89]
  142621722: chloroplast processing peptidase isoform X1 [K03100; EC 3.4.21.89]
  142626217: signal recognition particle subunit SRP19 [K03105]
  142628039: signal recognition particle subunit SRP72 [K03108]
  142614306: signal recognition particle subunit SRP9 [K03109]
  142637940: fused signal recognition particle receptor [K03110]
  142629282: sec-independent protein translocase protein TatA [K03116]
  142608017: sec-independent protein translocase protein TatC [K03118]
  142631884: protein transport protein Sec61 subunit gamma-like [K07342]
  142615093: mitochondrial ATP-independent inner membrane protease subunit 1a isoform X1 [K09647; EC 3.4.21.-]
  142636299: mitochondrial ATP-independent inner membrane protease subunit 1a-like [K09647; EC 3.4.21.-]
  142636774: mitochondrial ATP-independent inner membrane protease subunit 1a-like isoform X1 [K09647; EC 3.4.21.-]
  142609749: uncharacterized protein LOC142609749 isoform X1 [K09648; EC 3.4.21.-]
  142629948: signal recognition particle receptor subunit beta [K12272]
  142607878: translocation protein SEC62 [K12275]
  142629678: signal peptidase complex subunit 1 [K12946; EC 3.4.-.-]
  142641033: signal peptidase complex subunit 2 [K12947; EC 3.4.-.-]
  142627089: signal peptidase complex subunit 3B-like [K12948; EC 3.4.-.-]
  142610347: uncharacterized protein LOC142610347 [K13280; EC 3.4.21.89]
  142622707: uncharacterized protein LOC142622707 [K13280; EC 3.4.21.89]
  142641735: uncharacterized protein LOC142641735 [K13280; EC 3.4.21.89]
  142619713: small glutamine-rich tetratricopeptide repeat-containing protein alpha [K16365]
  142637991: Golgi to ER traffic protein 4 [K23387]
  142614333: large proline-rich protein BAG6 [K23390]
  142607096: SRP-independent targeting protein 2 [K27164]

The pathway described above: Protein export - Castanea sativa (European chestnut)
KEGG pathway csaa03060
Class: Genetic Information Processing > Folding, sorting and degradation

The protein export is the active transport of proteins from the cytoplasm to the exterior of the cell, or to the periplasmic compartment in Gram-negative bacteria. The sec dependent pathway is the general protein export system that transports newly synthesized proteins into or across the cell membrane. The translocation channel is formed from a conserved trimeric membrane protein complex, called the Sec61/SecY complex. The twin-arginine translocation (Tat) pathway is another protein transport system that transports folded proteins in bacteria, archaea, and chloroplasts. Many Tat systems comprise three functionally different membrane proteins, TatA, TatB, and TatC, but TatA and TatE seem to have overlapping functions, with TatA having by far the more important role.
